Pathway: Homologous recombination - Achromobacter insolitus
KEGG pathway ais03440
Organism: Achromobacter insolitus (Prokaryotes > Bacteria > Betaproteobacteria > Achromobacter)
Projected from a reference pathway through KEGG orthologs, so not all of it need apply to this organism.
Class: Genetic Information Processing > Replication and repair

Genes
BUW96_09160: single-stranded-DNA-specific exonuclease RecJ [K07462; EC 3.1.-.-]
BUW96_18610: DNA repair protein RecO [K03584]
BUW96_13820: recombination protein RecR [K06187]
BUW96_00060: DNA recombination/repair protein RecA [K03553]
BUW96_17340: DNA polymerase I [K02335; EC 2.7.7.7]
BUW96_20770: Holliday junction branch migration protein RuvA [K03550]
BUW96_20785: Holliday junction branch migration DNA helicase RuvB [K03551; EC 5.6.2.4]
BUW96_20765: crossover junction endodeoxyribonuclease RuvC [K01159; EC 3.1.21.10]
BUW96_06610: ATP-dependent DNA helicase RecG [K03655; EC 5.6.2.4]
BUW96_00745: DNA polymerase III subunit alpha [K02337; EC 2.7.7.7]
BUW96_25800: DNA polymerase III subunit beta [K02338; EC 2.7.7.7]
BUW96_13830: DNA polymerase III subunit gamma/tau [K02343; EC 2.7.7.7]
BUW96_13080: DNA polymerase III subunit delta [K02340; EC 2.7.7.7]
BUW96_04250: DNA polymerase III subunit delta' [K02341; EC 2.7.7.7]
BUW96_22090: DNA polymerase III subunit epsilon [K02342; EC 2.7.7.7]
BUW96_13215: DNA polymerase III subunit epsilon [K02342; EC 2.7.7.7]
BUW96_18565: DNA polymerase III subunit chi [K02339; EC 2.7.7.7]
BUW96_27690: primosomal protein N' [K04066; EC 5.6.2.4]
BUW96_17205: primosomal replication protein N [K02686]
